Nutrient uptake > sulfur assimilation > sulfite detoxification
Glycine max, MapMan bin assignment (PLAZA 5.0)

Identifier: 25.2.2
Parent bin: Nutrient uptake > sulfur assimilation
Child terms with annotated genes: Nutrient uptake > sulfur assimilation > sulfite detoxification > sulfite oxidase (2)

Nutrient uptake > sulfur assimilation > sulfite detoxification > sulfite oxidase (2):
LOC100787558, LOC100808993
